Pathway: Nucleotide excision repair - Brucella vulpis
KEGG pathway bvl03420
Organism: Brucella vulpis (Prokaryotes > Bacteria > Alphaproteobacteria > Brucella)
Projected from a reference pathway through KEGG orthologs, so not all of it need apply to this organism.
Class: Genetic Information Processing > Replication and repair

Nucleotide excision repair (NER) is a mechanism to recognize and repair bulky DNA damage caused by compounds, environmental carcinogens, and exposure to UV-light. In humans hereditary defects in the NER pathway are linked to at least three diseases: xeroderma pigmentosum (XP), Cockayne syndrome (CS), and trichothiodystrophy (TTD). The repair of damaged DNA involves at least 30 polypeptides within two different sub-pathways of NER known as transcription-coupled repair (TCR-NER) and global genome repair (GGR-NER). TCR refers to the expedited repair of lesions located in the actively transcribed strand of genes by RNA polymerase II (RNAP II). In GGR-NER the first step of damage recognition involves XPC-hHR23B complex together with XPE complex (in prokaryotes, uvrAB complex). The following steps of GGR-NER and TCR-NER are similar.

Genes:
- BF3285c2_0111: primosomal protein N' [K03723; EC 5.6.2.4]
- BF3285c1_1915: macrolide export ATP-binding/permease macB [K03701]
- uvrB (BF3285c1_0114): excinuclease ABC subunit B [K03702]
- uvrC (BF3285c1_1497): excinuclease ABC subunit C [K03703]
- BF3285c1_0010: DNA helicase II [K03657; EC 5.6.2.4]
- BF3285c1_2224: DNA helicase II [K03657; EC 5.6.2.4]
- BF3285c1_2225: DNA helicase II [K03657; EC 5.6.2.4]
- polA (BF3285c1_0561): DNA polymerase I [K02335; EC 2.7.7.7]
- ligA (BF3285c1_0017): NAD-dependent DNA ligase LigA [K01972; EC 6.5.1.2]
